Organism: Rhizorhabdus histidinilytica. Proteins placed by automatic annotation (unreviewed entries).

Sub-pathway: N(2)-acetyl-L-ornithine from L-glutamate
Step 1 of 4: amino-acid N-acetyltransferase (EC 2.3.1.1); glutamate N-acetyltransferase (EC 2.3.1.35). Genes: argJ (SAMN06295920_105194, A0A1T5DHP7)
  L-glutamate + acetyl-CoA = N-acetyl-L-glutamate + CoA + H(+) [RHEA:24292]
  N(2)-acetyl-L-ornithine + L-glutamate = N-acetyl-L-glutamate + L-ornithine [RHEA:15349]
Step 2 of 4: acetylglutamate kinase (EC 2.7.2.8). Genes: argB (SAMN06295920_106318, A0A1T5EAN4)
  N-acetyl-L-glutamate + ATP = N-acetyl-L-glutamyl 5-phosphate + ADP [RHEA:14629]
Step 3 of 4: N-acetyl-gamma-glutamyl-phosphate reductase (EC 1.2.1.38). Genes: argC (SAMN06295920_101396, A0A1T4ZZI6)
  N-acetyl-L-glutamate 5-semialdehyde + phosphate + NADP(+) = N-acetyl-L-glutamyl 5-phosphate + NADPH + H(+) [RHEA:21588]
Step 4 of 4: acetylornithine transaminase (EC 2.6.1.11). Genes: argD (SAMN06295920_103562, A0A1T5C3V3)
  N(2)-acetyl-L-ornithine + 2-oxoglutarate = N-acetyl-L-glutamate 5-semialdehyde + L-glutamate [RHEA:18049]

Sub-pathway: carbamoyl phosphate from bicarbonate
Step 1 of 1: carbamoyl-phosphate synthase (glutamine-hydrolyzing) (EC 6.3.5.5). Genes: carA (SAMN06295920_10810, A0A1T5F0J2)
  hydrogencarbonate + L-glutamine + 2 ATP + H2O = carbamoyl phosphate + L-glutamate + 2 ADP + phosphate + 2 H(+) [RHEA:18633]
  L-glutamine + H2O = L-glutamate + NH4(+) [RHEA:15889]
Step 1 of 1: carbamoyl-phosphate synthase (glutamine-hydrolyzing) (EC 6.3.5.5); carbamoyl-phosphate synthase (ammonia) (EC 6.3.4.16). Genes: carB (SAMN06295920_1088, A0A1T5F092)
  hydrogencarbonate + L-glutamine + 2 ATP + H2O = carbamoyl phosphate + L-glutamate + 2 ADP + phosphate + 2 H(+) [RHEA:18633]
  hydrogencarbonate + NH4(+) + 2 ATP = carbamoyl phosphate + 2 ADP + phosphate + 2 H(+) [RHEA:18029]

Sub-pathway: L-arginine from L-ornithine and carbamoyl phosphate
Step 2 of 3: argininosuccinate synthase (EC 6.3.4.5). Genes: argG (SAMN06295920_106256, A0A1T5E844)
  L-citrulline + L-aspartate + ATP = 2-(N(omega)-L-arginino)succinate + AMP + diphosphate + H(+) [RHEA:10932]
Step 3 of 3: argininosuccinate lyase (EC 4.3.2.1). Genes: argH (SAMN06295920_105377, A0A1T5DR70)
  2-(N(omega)-L-arginino)succinate = fumarate + L-arginine [RHEA:24020]

Pathway: L-arginine biosynthesis (amino-acid biosynthesis) in Rhizorhabdus histidinilytica.
